L-threonine biosynthesis in Psychrobacillus glaciei

Class: Amino-acid biosynthesis. Proteins placed by automatic annotation (unreviewed entries).

Sub-pathway: L-threonine from L-aspartate
Step 1 of 5: aspartate kinase (EC 2.7.2.4). Genes: PB01_12695 (A0A5J6SNL5), PB01_16210 (A0A5J6SQF5)
  L-aspartate + ATP = 4-phospho-L-aspartate + ADP [RHEA:23776]
Step 2 of 5: aspartate-semialdehyde dehydrogenase (EC 1.2.1.11). Genes: asd (PB01_06925, A0A5J6SP95)
  L-aspartate 4-semialdehyde + phosphate + NADP(+) = 4-phospho-L-aspartate + NADPH + H(+) [RHEA:24284]
Step 3 of 5: homoserine dehydrogenase (EC 1.1.1.3). Genes: PB01_01110 (A0A5J6SHY1)
  L-homoserine + NADP(+) = L-aspartate 4-semialdehyde + NADPH + H(+) [RHEA:15761]
Step 4 of 5: homoserine kinase (EC 2.7.1.39). Genes: thrB (PB01_18195, A0A5J6SSS0)
  L-homoserine + ATP = O-phospho-L-homoserine + ADP + H(+) [RHEA:13985]
Step 5 of 5: threonine synthase (EC 4.2.3.1). Genes: PB01_18190 (A0A5J6SSY2)
  O-phospho-L-homoserine + H2O = L-threonine + phosphate [RHEA:10840]
